Organism: Vibrio comitans NBRC 102076. Proteins placed by automatic annotation (unreviewed entries).

Sub-pathway: L-threonine from L-aspartate
Step 1 of 5: aspartate kinase (EC 2.7.2.4). Genes: VCO01S_35090 (A0A4Y3ISM4), VCO01S_36650 (A0A4Y3ITM5)
  L-aspartate + ATP = 4-phospho-L-aspartate + ADP [RHEA:23776]
Step 1 of 5: aspartate kinase (EC 2.7.2.4); homoserine dehydrogenase (EC 1.1.1.3). Genes: thrA (VCO01S_14890, A0A4Y3ILL8), metL (VCO01S_26010, A0A4Y3IRG1)
  L-aspartate + ATP = 4-phospho-L-aspartate + ADP [RHEA:23776]
  L-homoserine + NAD(+) = L-aspartate 4-semialdehyde + NADH + H(+) [RHEA:15757]
  L-homoserine + NADP(+) = L-aspartate 4-semialdehyde + NADPH + H(+) [RHEA:15761]
Step 2 of 5: aspartate-semialdehyde dehydrogenase (EC 1.2.1.11). Genes: asd (VCO01S_29960, A0A4Y3IQN3), asd (VCO01S_37450, A0A4Y3ITV1)
  L-aspartate 4-semialdehyde + phosphate + NADP(+) = 4-phospho-L-aspartate + NADPH + H(+) [RHEA:24284]
Step 4 of 5: homoserine kinase (EC 2.7.1.39). Genes: thrB (VCO01S_14880, A0A4Y3IME1)
  L-homoserine + ATP = O-phospho-L-homoserine + ADP + H(+) [RHEA:13985]
Step 5 of 5: threonine synthase (EC 4.2.3.1). Genes: VCO01S_14870 (A0A4Y3IN89)
  O-phospho-L-homoserine + H2O = L-threonine + phosphate [RHEA:10840]

Pathway: L-threonine biosynthesis (amino-acid biosynthesis) in Vibrio comitans NBRC 102076.
